A KEGG organism pathway
Organism: Phytobacter diazotrophicus (Prokaryotes > Bacteria > Enterobacteria > Phytobacter)
Genes are placed on KEGG's reference pathway by orthology. The organism may not use every step.

Genes:
  gapA (HHA33_12560): glyceraldehyde-3-phosphate dehydrogenase [K00134; EC 1.2.1.12]
  gap (HHA33_14680): type I glyceraldehyde-3-phosphate dehydrogenase [K00134; EC 1.2.1.12]
  gap (HHA33_15310): type I glyceraldehyde-3-phosphate dehydrogenase [K00134; EC 1.2.1.12]

Name of this pathway: Pathogenic Escherichia coli infection - Phytobacter diazotrophicus
KEGG pathway pdz05130
Class: Human Diseases > Infectious disease: bacterial
